Organism: Rhizobium sophoriradicis. Proteins placed by automatic annotation (unreviewed entries).

Sub-pathway: phosphatidylethanolamine from CDP-diacylglycerol
Step 2 of 2: phosphatidylserine decarboxylase (EC 4.1.1.65). Genes: psd (CPT34_05005, A0A2A5KZ84)
  a 1,2-diacyl-sn-glycero-3-phospho-L-serine + H(+) = a 1,2-diacyl-sn-glycero-3-phosphoethanolamine + CO2 [RHEA:20828]

Pathway: phosphatidylethanolamine biosynthesis (phospholipid metabolism) in Rhizobium sophoriradicis.
